Organism: Haloferula luteola. Proteins placed by automatic annotation (unreviewed entries).

Member: thymidylate synthase (EC 2.1.1.45). Genes: thyA (HNR46_002235, A0A840V8S7)
  dUMP + (6R)-5,10-methylene-5,6,7,8-tetrahydrofolate = 7,8-dihydrofolate + dTMP [RHEA:12104]

Pathway: dTTP biosynthesis (pyrimidine metabolism) in Haloferula luteola.
